EMBL GEMs Lentibacter algarum DSM 24677: Amino Acid Metabolism
Organism: Lentibacter algarum DSM 24677
3 reactions and 4 genes.
The model file names no subsystems; reactions are grouped by the subsystem or pathway that their identifiers have in BiGG, VMH, KEGG or MetaCyc, so a group may be only a fragment of its pathway.

1. L-alanine dehydrogenase (ALAD_L), EC 1.4.1.1
   L-Alanine + H2O + NAD+ -> H+ + NADH + Ammonium + Pyruvate  (cytosol)
   Genes: WP_089892738.1

2. Ornithine transacetylase (ORNTAC), EC 2.3.1.35
   N2-Acetyl-L-ornithine + L-Glutamate <-> N-Acetyl-L-glutamate + Ornithine  (cytosol)
   Genes: DSM117340_RS09120 [WP_089890143_1] or argJ [WP_089893824_1]

3. Phenylacetate-CoA ligase (hydroxyphenylacetate) (PACCOAL2), EC 6.2.1.-
   ATP + CoA + 4-Hydroxyphenylacetate -> AMP + Diphosphate + 4 Hydroxyphenylacetyl CoA C29H42N7O18P3S  (cytosol)
   Genes: WP_089893621.1